Pathway: Caffeine metabolism - Glycine max (soybean)
KEGG pathway gmx00232
Organism: Glycine max (soybean) (Eukaryotes > Plants > Eudicots > Pea family)
Projected from a reference pathway through KEGG orthologs, so not all of it need apply to this organism.
Class: Metabolism > Biosynthesis of other secondary metabolites

Reactions
* 1-Methylxanthine => 1-Methyluric acid. 1-Methylxanthine + H2O + Oxygen <=> 1-Methyluric acid + Hydrogen peroxide (R07942, EC 1.17.3.2). Catalysed by xanthine dehydrogenase/oxidase: 100800309, 100816689.
* 1,3,7-Trimethyluric acid => 3,6,8-Trimethylallantoin. 1,3,7-Trimethyluric acid + Oxygen + 2 H2O <=> 3,6,8-Trimethylallantoin + CO2 + Hydrogen peroxide (R07981, EC 1.7.3.3). Catalysed by urate oxidase: UR2 (100037445), UR9 (547453).
* 1,7-Dimethylxanthine => 1,7-Dimethyluric acid. 1,7-Dimethylxanthine + Oxygen + H2O <=> 1,7-Dimethyluric acid + Hydrogen peroxide (R07977, EC 1.17.3.2). Catalysed by xanthine dehydrogenase/oxidase: 100800309, 100816689.
* Theobromine => 3,7-Dimethyluric acid. Theobromine + H2O + Oxygen <=> 3,7-Dimethyluric acid + Hydrogen peroxide (R07978, EC 1.17.3.2). Catalysed by xanthine dehydrogenase/oxidase: 100800309, 100816689.
* 7-Methylxanthine => 7-Methyluric acid. 7-Methylxanthine + Oxygen + H2O <=> 7-Methyluric acid + Hydrogen peroxide (R07979, EC 1.17.3.2). Catalysed by xanthine dehydrogenase/oxidase: 100800309, 100816689.
